Organism: Cetobacterium ceti. Proteins placed by automatic annotation (unreviewed entries).

Sub-pathway: acetate and pyruvate from L-glutamate
Step 1 of 4: methylaspartate mutase (EC 5.4.99.1). Genes: glmE (SAMN02745174_00060, A0A1T4JTM5), glmS (SAMN02745174_00062, A0A1T4JTS0)
  (2S,3S)-3-methyl-L-aspartate = L-glutamate [RHEA:12857]
Step 2 of 4: methylaspartate ammonia-lyase (EC 4.3.1.2). Genes: SAMN02745174_00059 (A0A1T4JTK4)
  (2S,3S)-3-methyl-L-aspartate = mesaconate + NH4(+) [RHEA:12829]

Pathway: L-glutamate degradation via mesaconate pathway (amino-acid degradation) in Cetobacterium ceti.
